Menaquinone biosynthesis in Candidatus Phaeomarinibacter ectocarpi

Class: Quinol/quinone metabolism. Proteins placed by automatic annotation (unreviewed entries).

Sub-pathway: menaquinol from 1,4-dihydroxy-2-naphthoate
Step 2 of 2: demethylmenaquinone methyltransferase (EC 2.1.1.163); 2-methoxy-6-polyprenyl-1,4-benzoquinol methylase (EC 2.1.1.201). Genes: ubiE (BN1012_Phect1677, X5MN90)
  a 2-demethylmenaquinol + S-adenosyl-L-methionine = a menaquinol + S-adenosyl-L-homocysteine + H(+) [RHEA:42640]
  a 2-methoxy-6-(all-trans-polyprenyl)benzene-1,4-diol + S-adenosyl-L-methionine = a 5-methoxy-2-methyl-3-(all-trans-polyprenyl)benzene-1,4-diol + S-adenosyl-L-homocysteine + H(+) [RHEA:28286]
